Organism: Pontibacter mangrovi. Proteins placed by automatic annotation (unreviewed entries).

Sub-pathway: L-valine from pyruvate
Step 1 of 4: acetolactate synthase (EC 2.2.1.6). Genes: ilvN (FJM65_15195, A0A501W3W6), ilvB (FJM65_15200, A0A501W6S4)
  2 pyruvate + H(+) = (2S)-2-acetolactate + CO2 [RHEA:25249]
Step 3 of 4: dihydroxy-acid dehydratase (EC 4.2.1.9). Genes: ilvD (FJM65_15205, A0A501W2K7)
  (2R,3R)-2,3-dihydroxy-3-methylpentanoate = (S)-3-methyl-2-oxopentanoate + H2O [RHEA:27694]
  (2R)-2,3-dihydroxy-3-methylbutanoate = 3-methyl-2-oxobutanoate + H2O [RHEA:24809]
Step 4 of 4: branched-chain-amino-acid transaminase (EC 2.6.1.42). Genes: ilvE (FJM65_15210, A0A501VZ23)
  L-leucine + 2-oxoglutarate = 4-methyl-2-oxopentanoate + L-glutamate [RHEA:18321]
  L-isoleucine + 2-oxoglutarate = (S)-3-methyl-2-oxopentanoate + L-glutamate [RHEA:24801]
  L-valine + 2-oxoglutarate = 3-methyl-2-oxobutanoate + L-glutamate [RHEA:24813]
Step 4 of 4: branched-chain-amino-acid transaminase (EC 2.6.1.42). Genes: FJM65_06255 (A0A501W4W2)
  L-isoleucine + 2-oxoglutarate = (S)-3-methyl-2-oxopentanoate + L-glutamate [RHEA:24801]
  L-leucine + 2-oxoglutarate = 4-methyl-2-oxopentanoate + L-glutamate [RHEA:18321]
  L-valine + 2-oxoglutarate = 3-methyl-2-oxobutanoate + L-glutamate [RHEA:24813]

Not placed at a step:
Other members. Genes: ilvC (FJM65_15190, A0A501VZY9)

Pathway: L-valine biosynthesis (amino-acid biosynthesis) in Pontibacter mangrovi.
